Tetrahydrofolylpolyglutamate biosynthesis in Buceros rhinoceros silvestris

Class: Cofactor biosynthesis. Proteins placed by automatic annotation (unreviewed entries).

Other members. Genes: N320_08301 (A0A091H9V4)
